Pathway: Nitrogen metabolism - Propioniciclava coleopterorum
KEGG pathway prv00910
Organism: Propioniciclava coleopterorum (Prokaryotes > Bacteria > Actinomycetota > Propioniciclava)
Derived from the reference map by orthology, which does not show that the pathway is active here.
Only part of this genome's gene assignments is listed here.
Class: Metabolism > Energy metabolism

Dissimilatory nitrate reduction, nitrate => ammonia (module M00530, complete in this genome)
(1) Nitrate => Nitrite. Nitrite + Acceptor + H2O <=> Nitrate + Reduced acceptor (R00798, EC 1.7.99.-). Catalysed by nitrate reductase / nitrite oxidoreductase, alpha subunit: G7070_12205; nitrate reductase / nitrite oxidoreductase, beta subunit: narH (G7070_12200); nitrate reductase gamma subunit: narI (G7070_12190). Alternatively: Nitrate + Hydroquinone <=> Nitrite + Quinone + H2O (R09497, EC 1.7.5.1). Catalysed by nitrate reductase / nitrite oxidoreductase, alpha subunit: G7070_12205; nitrate reductase / nitrite oxidoreductase, beta subunit: narH; nitrate reductase gamma subunit: narI.
(2) Nitrite => Ammonia. Ammonia + 2 H2O + 6 Ferricytochrome c <=> Nitrite + 6 Ferrocytochrome c + 6 H+ (R05712, EC 1.7.2.2). Catalysed by cytochrome c nitrite reductase small subunit: nrfH (G7070_06465).

Denitrification, nitrate => nitrogen (module M00529, partly present)
(1) Nitrate <=> Nitrite. Reaction R00798 (G7070_12205, narH, narI), as in step 1 of module M00530.
(2) Nitrite => Nitric oxide. Nitric oxide + H2O + Ferricytochrome c <=> Nitrite + Ferrocytochrome c + H+ (R00783, EC 1.7.2.1). Catalysed by nitrite reductase (NO-forming): G7070_11215. Alternatively: Nitric oxide + H2O + Oxidized azurin <=> Nitrite + Reduced azurin + H+ (R00785, EC 1.7.2.1). Catalysed by nitrite reductase (NO-forming): G7070_11215.
(3) Nitric oxide => Nitrous oxide. Reaction R00294.
(4) Nitrous oxide => Nitrogen. Reaction R02804.

Further reactions
- Ammonia => L-Glutamine. ATP + L-Glutamate + Ammonia <=> ADP + Orthophosphate + L-Glutamine (R00253, EC 6.3.1.2). Catalysed by glutamine synthetase: G7070_12020, glnA (G7070_12085).
- L-Glutamate <=> Ammonia. L-Glutamate + NAD+ + H2O <=> 2-Oxoglutarate + Ammonia + NADH + H+ (R00243, EC 1.4.1.2). Catalysed by glutamate dehydrogenase: G7070_14625.
- L-Glutamate <=> Ammonia. L-Glutamate + NADP+ + H2O <=> 2-Oxoglutarate + Ammonia + NADPH + H+ (R00248, EC 1.4.1.4). Catalysed by glutamate dehydrogenase (NADP+): gdhA (G7070_00445).

Modules complete in this genome
- Dissimilatory nitrate reduction, nitrate => ammonia (M00530)
